# Solute transport > primary active transport > ABC superfamily

Organism: Petunia axillaris
Source: MapMan bin assignment (PLAZA 5.0)

Solute transport > primary active transport > ABC superfamily > ABC1 family (45):
Peaxi162Scf00001g04810 Peaxi162Scf00006g02411 Peaxi162Scf00031g01613 Peaxi162Scf00038g01953 Peaxi162Scf00043g00247 Peaxi162Scf00045g02134 Peaxi162Scf00058g01716 Peaxi162Scf00060g00438 Peaxi162Scf00061g00228 Peaxi162Scf00074g01312 Peaxi162Scf00117g00116 Peaxi162Scf00128g00552 Peaxi162Scf00128g00825 Peaxi162Scf00129g00314 Peaxi162Scf00129g00738 Peaxi162Scf00170g01349 Peaxi162Scf00177g00226 Peaxi162Scf00201g00424 Peaxi162Scf00212g01215 Peaxi162Scf00217g00622 Peaxi162Scf00217g00624 Peaxi162Scf00222g01019 Peaxi162Scf00231g00916 Peaxi162Scf00248g00095 Peaxi162Scf00285g00821
Peaxi162Scf00294g01213 Peaxi162Scf00296g00028 Peaxi162Scf00319g00310 Peaxi162Scf00323g00816 Peaxi162Scf00404g00221 Peaxi162Scf00545g00611 Peaxi162Scf00553g00540 Peaxi162Scf00618g00535 Peaxi162Scf00648g00223 Peaxi162Scf00649g00066 Peaxi162Scf00653g00417 Peaxi162Scf00723g00515 Peaxi162Scf00766g00210 Peaxi162Scf00815g00244 Peaxi162Scf00847g00008 Peaxi162Scf00901g00110 Peaxi162Scf00904g00463 Peaxi162Scf01086g00139 Peaxi162Scf01123g00025 Peaxi162Scf01123g00232

Solute transport > primary active transport > ABC superfamily > ABC2 family (65):
Peaxi162Scf00000g00467, Peaxi162Scf00002g05435, Peaxi162Scf00004g00036, Peaxi162Scf00004g00041, Peaxi162Scf00004g03211, Peaxi162Scf00004g03212, Peaxi162Scf00006g00511, Peaxi162Scf00009g00227, Peaxi162Scf00009g00232, Peaxi162Scf00013g00135, Peaxi162Scf00013g00137, Peaxi162Scf00015g02613, Peaxi162Scf00016g02622, Peaxi162Scf00016g02633, Peaxi162Scf00017g00225, Peaxi162Scf00029g01718, Peaxi162Scf00038g01035, Peaxi162Scf00044g01112, Peaxi162Scf00047g00925, Peaxi162Scf00057g00011, Peaxi162Scf00060g00711, Peaxi162Scf00069g00212, Peaxi162Scf00083g00033, Peaxi162Scf00115g01225, Peaxi162Scf00123g01127,
Peaxi162Scf00130g00325, Peaxi162Scf00139g01031, Peaxi162Scf00152g00935, Peaxi162Scf00193g00724, Peaxi162Scf00198g00516, Peaxi162Scf00205g00039, Peaxi162Scf00210g01615, Peaxi162Scf00223g01514, Peaxi162Scf00244g01215, Peaxi162Scf00244g01216, Peaxi162Scf00251g00071, Peaxi162Scf00263g00086, Peaxi162Scf00275g00115, Peaxi162Scf00295g01129, Peaxi162Scf00321g00126, Peaxi162Scf00354g00008, Peaxi162Scf00357g00217, Peaxi162Scf00357g00218, Peaxi162Scf00357g00316, Peaxi162Scf00357g00317, Peaxi162Scf00389g00952, Peaxi162Scf00423g00137, Peaxi162Scf00469g00136, Peaxi162Scf00472g00087, Peaxi162Scf00540g00518,
Peaxi162Scf00574g00116, Peaxi162Scf00574g00117, Peaxi162Scf00597g00047, Peaxi162Scf00604g00003, Peaxi162Scf00618g00751, Peaxi162Scf00763g00121, Peaxi162Scf00938g00115, Peaxi162Scf00938g00213, Peaxi162Scf00938g00311, Peaxi162Scf00998g00137, Peaxi162Scf01060g00147, Peaxi162Scf01159g00226, Peaxi162Scf01289g00013, Peaxi162Scf01388g00016, Peaxi162Scf01390g00033

Identifier: 24.1.3
Parent bin: Solute transport > primary active transport
Child terms with annotated genes: Solute transport > primary active transport > ABC superfamily > ABC1 family (45); Solute transport > primary active transport > ABC superfamily > ABC2 family (65)
